L-serine biosynthesis in Pelovirga terrestris

Class: Amino-acid biosynthesis. Proteins placed by automatic annotation (unreviewed entries).

Sub-pathway: L-serine from 3-phospho-D-glycerate
Step 1 of 3: phosphoglycerate dehydrogenase (EC 1.1.1.95); 2-oxoglutarate reductase (EC 1.1.1.399). Genes: ICT70_11500 (A0A8J6QYL1)
  (2R)-3-phosphoglycerate + NAD(+) = 3-phosphooxypyruvate + NADH + H(+) [RHEA:12641]
  (R)-2-hydroxyglutarate + NAD(+) = 2-oxoglutarate + NADH + H(+) [RHEA:49612]
Step 2 of 3: phosphoserine transaminase (EC 2.6.1.52). Genes: serC (ICT70_11485, A0A8J6UIM6)
  O-phospho-L-serine + 2-oxoglutarate = 3-phosphooxypyruvate + L-glutamate [RHEA:14329]
  4-(phosphooxy)-L-threonine + 2-oxoglutarate = (R)-3-hydroxy-2-oxo-4-phosphooxybutanoate + L-glutamate [RHEA:16573]
